UMP biosynthesis via salvage pathway in Haematobacter massiliensis

Class: Pyrimidine metabolism. Proteins placed by automatic annotation (unreviewed entries).

Sub-pathway: UMP from uracil
Step 1 of 1: uracil phosphoribosyltransferase (EC 2.4.2.9). Genes: upp (CN97_09875, A0A086YAM3)
  UMP + diphosphate = 5-phospho-alpha-D-ribose 1-diphosphate + uracil [RHEA:13017]
